# Ubiquitin mediated proteolysis - Populus trichocarpa (black cottonwood)
KEGG pathway pop04120
Organism: Populus trichocarpa (black cottonwood) (Eukaryotes > Plants > Eudicots > Willow family)
Genes are placed on KEGG's reference pathway by orthology. The organism may not use every step.
Class: Genetic Information Processing > Folding, sorting and degradation

Protein ubiquitination plays an important role in eukaryotic cellular processes. It mainly functions as a signal for 26S proteasome dependent protein degradation. The addition of ubiquitin to proteins being degraded is performed by a reaction cascade consisting of three enzymes, named E1 (ubiquitin activating enzyme), E2 (ubiquitin conjugating enzyme), and E3 (ubiquitin ligase). Each E3 has specificity to its substrate, or proteins to be targeted by ubiquitination. Many E3s are discovered in eukaryotes and they are classified into four types: HECT type, U-box type, single RING-finger type, and multi-subunit RING-finger type. Multi-subunit RING-finger E3s are exemplified by cullin-Rbx E3s and APC/C. They consist of a RING-finger-containing subunit (RBX1 or RBX2) that functions to bind E2s, a scaffold-like cullin molecule, adaptor proteins, and a target recognizing subunit that binds substrates.

## Genes
  7464518: ubiquitin-60S ribosomal protein L40 [K02927]
  18103852: ubiquitin-40S ribosomal protein S27a [K02977]
  18105879: ubiquitin-40S ribosomal protein S27a [K02977]
  18106342: uncharacterized protein LOC18106342 [K02977]
  7455401: ubiquitin-40S ribosomal protein S27a [K02977]
  7476857: ubiquitin-40S ribosomal protein S27a [K02977]
  7481429: ubiquitin-40S ribosomal protein S27a [K02977]
  7496106: uncharacterized protein LOC7496106 [K02977]
  7474993: ubiquitin-activating enzyme E1 1 isoform X1 [K03178; EC 6.2.1.45]
  7474995: ubiquitin-activating enzyme E1 1 [K03178; EC 6.2.1.45]
  7496796: ubiquitin-activating enzyme E1 1 [K03178; EC 6.2.1.45]
  7475961: cullin-1 isoform X1 [K03347]
  7479228: cullin-1 [K03347]
  7494508: anaphase-promoting complex subunit 1 [K03348]
  7498184: anaphase-promoting complex subunit 2 [K03349]
  18100455: cell division cycle protein 27 homolog B isoform X1 [K03350]
  7461553: cell division cycle protein 27 homolog B isoform X2 [K03350]
  7490789: anaphase-promoting complex subunit 4 [K03351]
  18097569: anaphase-promoting complex subunit 5 [K03352]
  18095472: anaphase-promoting complex subunit 6 isoform X1 [K03353]
  7489047: anaphase-promoting complex subunit 6 [K03353]
  7483468: anaphase-promoting complex subunit 8 [K03355]
  18099265: anaphase-promoting complex subunit 10 [K03357]
  7495477: anaphase-promoting complex subunit 10 isoform X1 [K03357]
  18106985: anaphase-promoting complex subunit 11 [K03358]
  7453542: LOW QUALITY PROTEIN: cell division cycle 20.2, cofactor of APC complex [K03363]
  7474634: cell division cycle 20.2, cofactor of APC complex [K03363]
  18094715: RING-box protein 1a [K03868; EC 2.3.2.32]
  18100330: RING-box protein 1a [K03868; EC 2.3.2.32]
  7471662: RING-box protein 1a [K03868; EC 2.3.2.32]
  7468608: elongin-C [K03872]
  7485260: elongin-B [K03873]
  127905064: E3 ubiquitin-protein ligase DIS1 [K04506; EC 2.3.2.27]
  18099412: E3 ubiquitin-protein ligase SINA-like 10 [K04506; EC 2.3.2.27]
  18106453: E3 ubiquitin-protein ligase SINA-like 7 [K04506; EC 2.3.2.27]
  7455750: E3 ubiquitin-protein ligase SINAT2 [K04506; EC 2.3.2.27]
  7457400: E3 ubiquitin-protein ligase SINAT3 [K04506; EC 2.3.2.27]
  7462783: E3 ubiquitin-protein ligase DIS1 [K04506; EC 2.3.2.27]
  7463600: E3 ubiquitin-protein ligase SINAT2 [K04506; EC 2.3.2.27]
  7475187: E3 ubiquitin-protein ligase SINAT5 [K04506; EC 2.3.2.27]
  7476852: E3 ubiquitin-protein ligase DIS1 [K04506; EC 2.3.2.27]
  7479519: E3 ubiquitin-protein ligase SINAT2 [K04506; EC 2.3.2.27]
  7484028: E3 ubiquitin-protein ligase SINAT2 [K04506; EC 2.3.2.27]
  7486772: E3 ubiquitin-protein ligase SINAT3 [K04506; EC 2.3.2.27]
  7493536: E3 ubiquitin-protein ligase SINA-like 10 [K04506; EC 2.3.2.27]
  7494532: E3 ubiquitin-protein ligase SINA-like 7 [K04506; EC 2.3.2.27]
  7496400: E3 ubiquitin-protein ligase SINAT5 isoform X1 [K04506; EC 2.3.2.27]
  18094665: ubiquitin-conjugating enzyme E2 34 [K04554; EC 2.3.2.23]
  7454751: ubiquitin-conjugating enzyme E2 27 [K04649; EC 2.3.2.23]
  7484871: ubiquitin-conjugating enzyme E2 27 [K04649; EC 2.3.2.23]
  7458200: E3 SUMO-protein ligase PIAS1 [K04706; EC 2.3.2.-]
  7457875: uncharacterized protein LOC7457875 [K06688; EC 2.3.2.23]
  7467390: ubiquitin-conjugating enzyme E2 20 [K06688; EC 2.3.2.23]
  7467982: ubiquitin-conjugating enzyme E2 20 [K06688; EC 2.3.2.23]
  7468408: uncharacterized protein LOC7468408 isoform X1 [K06688; EC 2.3.2.23]
  18103563: ubiquitin-conjugating enzyme E2-17 kDa [K06689; EC 2.3.2.23]
  18105670: ubiquitin-conjugating enzyme E2 10 [K06689; EC 2.3.2.23]
  7457801: ubiquitin-conjugating enzyme E2 11 [K06689; EC 2.3.2.23]
  7461291: uncharacterized protein LOC7461291 [K06689; EC 2.3.2.23]
  7467425: ubiquitin-conjugating enzyme E2 30 [K06689; EC 2.3.2.23]
  7470402: ubiquitin-conjugating enzyme E2 10 [K06689; EC 2.3.2.23]
  7471711: ubiquitin-conjugating enzyme E2-17 kDa isoform X1 [K06689; EC 2.3.2.23]
  7472487: ubiquitin-conjugating enzyme E2 28 [K06689; EC 2.3.2.23]
  7479274: ubiquitin-conjugating enzyme E2-17 kDa [K06689; EC 2.3.2.23]
  7484638: ubiquitin-conjugating enzyme E2 28 [K06689; EC 2.3.2.23]
  7489805: ubiquitin-conjugating enzyme E2 10 [K06689; EC 2.3.2.23]
  7494655: ubiquitin-conjugating enzyme E2-17 kDa [K06689; EC 2.3.2.23]
  7497821: ubiquitin-conjugating enzyme E2-17 kDa [K06689; EC 2.3.2.23]
  18095912: polyubiquitin [K08770]
  18100211: polyubiquitin 3 [K08770]
  18100858: polyubiquitin [K08770]
  18106588: polyubiquitin [K08770]
  18106976: polyubiquitin [K08770]
  7454416: polyubiquitin isoform X1 [K08770]
  7479088: polyubiquitin isoform X1 [K08770]
  7480065: polyubiquitin [K08770]
  7485436: polyubiquitin 11 [K08770]
  7459504: E3 ubiquitin-protein ligase CHIP [K09561; EC 2.3.2.27]
  7478534: DNA damage-binding protein 2 [K10140]
  18097291: E3 ubiquitin-protein ligase COP1 isoform X1 [K10143; EC 2.3.2.27]
  7454503: LOW QUALITY PROTEIN: WD repeat-containing protein RUP2 [K10143; EC 2.3.2.27]
  7468530: E3 ubiquitin-protein ligase COP1 isoform X1 [K10143; EC 2.3.2.27]
  7484386: WD repeat-containing protein RUP2 [K10143; EC 2.3.2.27]
  7485411: E3 ubiquitin-protein ligase COP1 [K10143; EC 2.3.2.27]
  127905460: E3 ubiquitin-protein ligase RZFP34-like isoform X1 [K10144; EC 2.3.2.27]
  7463321: E3 ubiquitin-protein ligase RZFP34 isoform X1 [K10144; EC 2.3.2.27]
  7481643: E3 ubiquitin-protein ligase MIEL1 isoform X2 [K10144; EC 2.3.2.27]
  7491321: E3 ubiquitin-protein ligase MIEL1 [K10144; EC 2.3.2.27]
  7495732: probable E3 ubiquitin-protein ligase RZFP34 [K10144; EC 2.3.2.27]
  7497327: DNA excision repair protein ERCC-8 [K10570]
  7465201: de-etiolated-1 [K10571]
  18105807: ubiquitin-conjugating enzyme E2 2 [K10573; EC 2.3.2.23]
  7469898: ubiquitin-conjugating enzyme E2 2 [K10573; EC 2.3.2.23]
  7489696: ubiquitin-conjugating enzyme E2 2 [K10573; EC 2.3.2.23]
  7458153: ubiquitin-conjugating enzyme E2 7 [K10575; EC 2.3.2.23]
  7469818: ubiquitin-conjugating enzyme E2 7 [K10575; EC 2.3.2.23]
  7469819: ubiquitin-conjugating enzyme E2 14 [K10575; EC 2.3.2.23]
  7489575: ubiquitin-conjugating enzyme E2 7 [K10575; EC 2.3.2.23]
  7457348: ubiquitin-conjugating enzyme E2 4 [K10576; EC 2.3.2.23]
  7457718: ubiquitin-conjugating enzyme E2 4 isoform X1 [K10576; EC 2.3.2.23]
  7465874: ubiquitin-conjugating enzyme E2 4 isoform X1 [K10576; EC 2.3.2.23]
  7472757: ubiquitin-conjugating enzyme E2 4 [K10576; EC 2.3.2.23]
  7496982: ubiquitin-conjugating enzyme E2-23 kDa [K10576; EC 2.3.2.23]
  7472685: SUMO-conjugating enzyme SCE1 [K10577]
  7471109: ubiquitin-conjugating enzyme E2 32 [K10578; EC 2.3.2.23]
  7485817: ubiquitin-conjugating enzyme E2 32 [K10578; EC 2.3.2.23]
  127905788: NEDD8-conjugating enzyme Ubc12-like isoform X1 [K10579; EC 2.3.2.34]
  18099312: NEDD8-conjugating enzyme Ubc12 [K10579; EC 2.3.2.34]
  18105007: probable NEDD8-conjugating enzyme Ubc12-like [K10579; EC 2.3.2.34]
  7456392: NEDD8-conjugating enzyme Ubc12 isoform X2 [K10579; EC 2.3.2.34]
  7478009: NEDD8-conjugating enzyme Ubc12 [K10579; EC 2.3.2.34]
  18095503: ubiquitin-conjugating enzyme E2 36 [K10580; EC 2.3.2.23]
  7455955: ubiquitin-conjugating enzyme E2 35 [K10580; EC 2.3.2.23]
  18095585: probable ubiquitin-conjugating enzyme E2 25 [K10581; EC 2.3.2.24]
  18103023: probable ubiquitin-conjugating enzyme E2 24 [K10581; EC 2.3.2.24]
  18104628: putative ubiquitin-conjugating enzyme E2 38 [K10581; EC 2.3.2.24]
  7456794: probable ubiquitin-conjugating enzyme E2 24 [K10581; EC 2.3.2.24]
  7460818: probable ubiquitin-conjugating enzyme E2 25 [K10581; EC 2.3.2.24]
  7470409: probable ubiquitin-conjugating enzyme E2 23 isoform X1 [K10581; EC 2.3.2.24]
  7485896: putative ubiquitin-conjugating enzyme E2 38 [K10581; EC 2.3.2.24]
  7494240: probable ubiquitin-conjugating enzyme E2 23 isoform X1 [K10581; EC 2.3.2.24]
  7458884: ubiquitin-conjugating enzyme E2 22 [K10583; EC 2.3.2.23]
  7495661: ubiquitin-conjugating enzyme E2 22 [K10583; EC 2.3.2.23]
  7468791: E3 ubiquitin-protein ligase UPL7 [K10588; EC 2.3.2.26]
  7468121: E3 ubiquitin-protein ligase UPL6 isoform X1 [K10589; EC 2.3.2.26]
  7498237: E3 ubiquitin-protein ligase UPL6 isoform X1 [K10589; EC 2.3.2.26]
  18100234: E3 ubiquitin-protein ligase UPL4 isoform X1 [K10590; EC 2.3.2.26]
  7453645: E3 ubiquitin-protein ligase UPL3 isoform X2 [K10590; EC 2.3.2.26]
  7467604: E3 ubiquitin-protein ligase UPL4 isoform X1 [K10590; EC 2.3.2.26]
  7494248: E3 ubiquitin-protein ligase UPL3 [K10590; EC 2.3.2.26]
  18095379: E3 ubiquitin-protein ligase UPL1 isoform X1 [K10592; EC 2.3.2.26]
  18103282: E3 ubiquitin-protein ligase UPL1 isoform X1 [K10592; EC 2.3.2.26]
  7467222: E3 ubiquitin-protein ligase UPL1 [K10592; EC 2.3.2.26]
  112323212: probable ubiquitin conjugation factor E4 [K10597; EC 2.3.2.27]
  7467871: probable ubiquitin conjugation factor E4 [K10597; EC 2.3.2.27]
  7489779: peptidyl-prolyl cis-trans isomerase CYP65 [K10598; EC 5.2.1.8]
  7459990: pre-mRNA-processing factor 19 homolog 2 [K10599; EC 2.3.2.27]
  7480889: pre-mRNA-processing factor 19 homolog 2 [K10599; EC 2.3.2.27]
  18108304: ERAD-associated E3 ubiquitin-protein ligase HRD1B isoform X2 [K10601; EC 2.3.2.27]
  7494403: ERAD-associated E3 ubiquitin-protein ligase HRD1B isoform X1 [K10601; EC 2.3.2.27]
  7465550: uncharacterized protein LOC7465550 isoform X1 [K10606; EC 2.3.2.27]
  18103242: cullin-4 [K10609]
  7463008: cullin-4 [K10609]
  7470811: DNA damage-binding protein 1 [K10610]
  7454574: SUMO-activating enzyme subunit 1B-1 isoform X2 [K10684; EC 6.2.1.45]
  7454734: SUMO-activating enzyme subunit 1A [K10684; EC 6.2.1.45]
  7456359: SUMO-activating enzyme subunit 2 isoform X1 [K10685; EC 6.2.1.45]
  7470011: SUMO-activating enzyme subunit 2 isoform X1 [K10685; EC 6.2.1.45]
  7454255: NEDD8-activating enzyme E1 catalytic subunit [K10686; EC 6.2.1.64]
  7497959: NEDD8-activating enzyme E1 catalytic subunit [K10686; EC 6.2.1.64]
  18099237: probable ubiquitin-conjugating enzyme E2 16 [K10688; EC 2.3.2.23, 2.3.2.25]
  7471931: probable ubiquitin-conjugating enzyme E2 18 [K10688; EC 2.3.2.23, 2.3.2.25]
  7477635: probable ubiquitin-conjugating enzyme E2 18 [K10688; EC 2.3.2.23, 2.3.2.25]
  7480148: probable ubiquitin-conjugating enzyme E2 16 [K10688; EC 2.3.2.23, 2.3.2.25]
  7472701: constitutive photomorphogenesis protein 10 [K20217; EC 2.3.2.23]
